Lipid metabolism > lipid degradation > phospholipase activities
Glycine max, MapMan bin assignment (PLAZA 5.0)

Identifier: 5.7.2
Parent bin: Lipid metabolism > lipid degradation
Child terms with annotated genes: Lipid metabolism > lipid degradation > phospholipase activities > phospholipase A1 activities (31); Lipid metabolism > lipid degradation > phospholipase activities > phospholipase A2 activities (27); Lipid metabolism > lipid degradation > phospholipase activities > phospholipase C activities (8); Lipid metabolism > lipid degradation > phospholipase activities > phospholipase D activities (21)

Lipid metabolism > lipid degradation > phospholipase activities > phospholipase A1 activities (31):
LOC100815007 LOC100778615 LOC100817820 LOC100807834 LOC100781609 LOC100779676 LOC100817287 LOC100777360 LOC100803183 LOC100805331 LOC100815423 LOC100788786 LOC100780077 LOC100795661 LOC100806573 LOC100786628 LOC100796262 LOC100819994 LOC100820494 LOC100784086 LOC100800549 LOC100779151 LOC100809529 LOC100778514 LOC100817848
LOC100816744 LOC100801635 LOC106798329 LOC100819591 LOC100790575 LOC100783553

Lipid metabolism > lipid degradation > phospholipase activities > phospholipase A2 activities (27):
Glyma.17G243900, Glyma.17G244100, LOC100500260, LOC100527431, LOC100776229, LOC100777122, LOC100777557, LOC100777639, LOC100781229, LOC100783909, LOC100784729, LOC100787294, LOC100788345, LOC100795441, LOC100797904, LOC100798569, LOC100798783, LOC100799835, LOC100800037, LOC100802114, LOC100802299, LOC100802647, LOC100806989, LOC100812523, LOC100815051,
LOC100818519, LOC100818727

Lipid metabolism > lipid degradation > phospholipase activities > phospholipase C activities (8):
LOC100786332 LOC100789421 LOC100816313 LOC100805391 LOC100796378 LOC100781490 LOC100778146 LOC100813744

Lipid metabolism > lipid degradation > phospholipase activities > phospholipase D activities (21):
LOC100791688, LOC100794849, LOC100779740, LOC100786241, LOC100814486, LOC100794115, LOC100791059, PLDZ, LOC100780514, LOC100795859, LOC100807431, LOC100812642, Glyma.15G008500, LOC100801286, LOC100801787, LOC100805294, LOC100786410, LOC100810824, LOC100789235, LOC100782187, LOC100784434
